Organism: Marchantia polymorpha
Source: MapMan bin assignment (PLAZA 5.0)

Genes assigned to this bin (1):
- Mapoly0001s0455

MapMan bin: Carbohydrate metabolism > starch metabolism > degradation > dephosphorylation > phosphoglucan phosphatase (SEX4)
Identifier: 3.2.3.2.1
Parent bin: Carbohydrate metabolism > starch metabolism > degradation > dephosphorylation
